Path2Models BMID000000141975: Valine, leucine and isoleucine biosynthesis
Organism: Pseudogulbenkiania sp. (strain NH8B)
24 reactions and 13 genes.
The model assigns no subsystems; reactions are grouped by the KEGG pathway of their KEGG reaction, so a group may be only a fragment of its pathway. Arrows are two-way because the pipeline did not curate directions.

1. R03898, EC 4.2.1.35
   H2O + citraconate(2-) <=> D-erythro-3-methylmalate(2-)  (intracellular)
   Genes: NH8B_1490 or NH8B_1492
   KEGG R03898

2. (2R,3S)-3-methylmalate:NAD+ oxidoreductase, EC 1.1.1.85, 1.1.1.n5
   NADH(2-) + CO(2) + 2-oxobutanoate <=> D-erythro-3-methylmalate(2-) + NAD(+)  (intracellular)
   Genes: NH8B_1493
   KEGG R00994

3. L-leucine:NAD+ oxidoreductase (deaminating), EC 1.4.1.9
   H(+) + NADH(2-) + NH4(+) + 4-methyl-2-oxopentanoate <=> L-leucine zwitterion + H2O + NAD(+)  (intracellular)
   Genes: NH8B_2063 or NH8B_1741
   KEGG R01088

4. L-Leucine:2-oxoglutarate aminotransferase, EC 2.6.1.42, 2.6.1.6, 2.6.1.67
   4-methyl-2-oxopentanoate + L-glutamate <=> L-leucine zwitterion + 2-oxoglutarate  (intracellular)
   Genes: NH8B_1741 or NH8B_2063
   KEGG R01090

5. L-Valine:2-oxoglutarate aminotransferase, EC 2.6.1.42, 2.6.1.6
   3-methyl-2-oxobutanoate + L-glutamate <=> L-valine zwitterion + 2-oxoglutarate  (intracellular)
   Genes: NH8B_1741 or NH8B_2063 or NH8B_3380
   KEGG R01214

6. L-Isoleucine:2-oxoglutarate aminotransferase, EC 2.6.1.42, 2.6.1.67
   2-oxoglutarate + L-isoleucine zwitterion <=> (S)-3-methyl-2-oxovalerate + L-glutamate  (intracellular)
   Genes: NH8B_1741 or NH8B_2063
   KEGG R02199

7. (R)-2,3-Dihydroxy-3-methylpentanoate hydro-lyase, EC 4.2.1.9
   H2O + (S)-3-methyl-2-oxovalerate <=> (2R,3R)-2,3-dihydroxy-3-methylpentanoate  (intracellular)
   Genes: NH8B_1095
   KEGG R05070

8. (R)-2,3-Dihydroxy-3-methylpentanoate:NADP+ oxidoreductase (isomerizing), EC 1.1.1.86
   H(+) + (R)-3-hydroxy-3-methyl-2-oxopentanoate + NADPH <=> (2R,3R)-2,3-dihydroxy-3-methylpentanoate + NADP(+)  (intracellular)
   Genes: NH8B_3851
   KEGG R05068

9. (R)-2,3-Dihydroxy-3-methylbutanoate:NADP+ oxidoreductase (isomerizing), EC 1.1.1.86
   H(+) + 3-hydroxy-3-methyl-2-oxobutanoate + NADPH <=> NADP(+) + 2,3-dihydroxy-3-methylbutanoate  (intracellular)
   Genes: NH8B_3851
   KEGG R04440

10. 2,3-Dihydroxy-3-methylbutanoate hydro-lyase, EC 4.2.1.9
   2,3-dihydroxy-3-methylbutanoate <=> H2O + 3-methyl-2-oxobutanoate  (intracellular)
   Genes: NH8B_1095
   KEGG R01209, R04441

11. acetyl-CoA:3-methyl-2-oxobutanoate C-acetyltransferase (thioester-hydrolysing, carboxymethyl-forming), EC 2.3.3.13, 4.1.3.12
   H2O + acetyl-CoA(4-) + 3-methyl-2-oxobutanoate <=> H(+) + CoA + (2S)-2-isopropylmalate(2-)  (intracellular)
   Genes: NH8B_3848
   KEGG R01213

12. 2-Isopropylmalate hydro-lyase, EC 4.2.1.33
   (2S)-2-isopropylmalate(2-) <=> 2-isopropylmaleate(2-) + H2O  (intracellular)
   Genes: NH8B_1490 or NH8B_1492
   KEGG R03968

13. 3-Isopropylmalate hydro-lyase, EC 4.2.1.33
   (2R,3S)-3-isopropylmalate(2-) <=> 2-isopropylmaleate(2-) + H2O  (intracellular)
   Genes: NH8B_1490 or NH8B_1492
   KEGG R04001

14. L-Valine:pyruvate aminotransferase, EC 2.6.1.66
   3-methyl-2-oxobutanoate + L-alanine zwitterion <=> L-valine zwitterion + pyruvate  (intracellular)
   Genes: NH8B_3380 or NH8B_1741 or NH8B_2063
   KEGG R01215

15. pyruvate:2-oxobutanoate acetaldehydetransferase (decarboxylating), EC 2.2.1.6, 4.1.3.18
   H(+) + 2-oxobutanoate + pyruvate <=> (S)-2-hydroxy-2-ethyl-3-oxobutanoate + CO(2)  (intracellular)
   Genes: NH8B_1850 or NH8B_3852 or NH8B_3853
   KEGG R08648

16. (S)-2-Aceto-2-hydroxybutanoate:NADP+ oxidoreductase (isomerizing), EC 1.1.1.86, 5.4.99.3
   (S)-2-hydroxy-2-ethyl-3-oxobutanoate <=> (R)-3-hydroxy-3-methyl-2-oxopentanoate  (intracellular)
   Genes: NH8B_3851
   KEGG R05069

17. pyruvate:pyruvate acetaldehydetransferase (decarboxylating), EC 2.2.1.6, 4.1.3.18
   H(+) + 2 pyruvate <=> CO(2) + 2-acetyllactate  (intracellular)
   Genes: NH8B_1850 or NH8B_3852 or NH8B_3853
   KEGG R00006, R00226

18. 2-Acetolactate methylmutase, EC 1.1.1.86, 5.4.99.3
   3-hydroxy-3-methyl-2-oxobutanoate <=> 2-acetyllactate  (intracellular)
   Genes: NH8B_3851
   KEGG R03052, R05071

19. R01652, EC 1.1.1.85
   H(+) + (2S)-2-isopropyl-3-oxosuccinate(2-) <=> CO(2) + 4-methyl-2-oxopentanoate  (intracellular)
   Genes: NH8B_1493
   KEGG R01652

20. L-Valine:NAD+ oxidoreductase(deaminating), EC 1.4.1.23, 1.4.1.9
   H(+) + NADH(2-) + NH4(+) + 3-methyl-2-oxobutanoate <=> L-valine zwitterion + H2O + NAD(+)  (intracellular)
   Genes: NH8B_2063 or NH8B_1741 or NH8B_3380
   KEGG R01434

21. 3-Isopropylmalate:NAD+ oxidoreductase, EC 1.1.1.85
   H(+) + NADH(2-) + (2S)-2-isopropyl-3-oxosuccinate(2-) <=> NAD(+) + (2R,3S)-3-isopropylmalate(2-)  (intracellular)
   Genes: NH8B_1493
   KEGG R04426

22. L-Isoleucine:NAD+ oxidoreductase(deaminating), EC 1.4.1.9
   H2O + L-isoleucine zwitterion + NAD(+) <=> H(+) + NADH(2-) + NH4(+) + (S)-3-methyl-2-oxovalerate  (intracellular)
   Genes: NH8B_2063 or NH8B_1741
   KEGG R02196

23. L-threonine ammonia-lyase (2-oxobutanoate-forming), EC 4.3.1.19
   NH4(+) + 2-oxobutanoate <=> L-threonine zwitterion  (intracellular)
   Genes: NH8B_1694
   KEGG R00996

24. (R)-2-Methylmalate hydro-lyase, EC 4.2.1.35
   H2O + citraconate(2-) <=> D-citramalate(2-)  (intracellular)
   Genes: NH8B_1490 or NH8B_1492
   KEGG R03896

Genes: NH8B_1694, NH8B_2063, NH8B_1741, NH8B_3380, NH8B_1490, NH8B_1492, NH8B_1493, NH8B_3851, NH8B_3848, NH8B_1095, NH8B_1850, NH8B_3852, NH8B_3853